EMBL GEMs Planomicrobium okeanokoites Marseille P2029: NAD Metabolism
Organism: Planomicrobium okeanokoites Marseille P2029
5 reactions and 3 genes.
The model file names no subsystems; reactions are grouped by the subsystem or pathway that their identifiers have in BiGG, VMH, KEGG or MetaCyc, so a group may be only a fragment of its pathway.

reaction | equation | compartment | EC | gene rule | PMID
NADS2: Nicotinate-mononucleotide adenylyltransferase | ATP + Deamino-NAD+ + L-Glutamine + H2O → AMP + L-Glutamate + H+ + NAD+ + Diphosphate | cytosol | 6.3.5.1 | WP_084246223.1 | -
NMNHYD: Nicotinamide ribonucleotide phosphohydrolase | H2O + NMN → Phosphate + N Ribosylnicotinamide C11H15N2O5 | cytosol | 3.1.3.5 | WP_084242496.1 | -
PNP: Purine nucleoside phosphorylase | Phosphate + N Ribosylnicotinamide C11H15N2O5 ⇌ H+ + Nicotinamide + Alpha-D-Ribose 1-phosphate | cytosol | 2.4.2.1 | WP_084245666.1 | -
NP1: Nucleotide phosphatase | H+ + Nicotinate + Alpha-D-Ribose 1-phosphate → Phosphate + Nicotinate D-ribonucleoside | cytosol | 2.4.2.1 | - | -
NICRNS: Nicotinate D-ribonucleotide synthase (ATP) | ATP + Nicotinate D-ribonucleoside → ADP + H+ + Nicotinate D-ribonucleotide | cytosol | 2.7.1.173 | WP_084242496.1 | -

Genes: WP_084246223.1, WP_084242496.1, WP_084245666.1